Organism: Oryza rufipogon. Proteins placed by automatic annotation (unreviewed entries).

Member: trehalose-phosphatase (EC 3.1.3.12). Genes: ORUFI02G28200 (A0A0E0NIS2), ORUFI02G34470 (A0A0E0NL31), ORUFI03G20370 (A0A0E0NVX3), ORUFI04G22670 (A0A0E0PCF3), ORUFI06G07980 (A0A0E0PV81), ORUFI07G14820 (A0A0E0Q8B2), ORUFI07G23840 (A0A0E0QBH2), ORUFI08G16200 (A0A0E0QIV7), ORUFI09G08420 (A0A0E0QQJ1), ORUFI10G19200 (A0A0E0R2A6)
  alpha,alpha-trehalose 6-phosphate + H2O = alpha,alpha-trehalose + phosphate [RHEA:23420]

Pathway: trehalose biosynthesis (glycan biosynthesis) in Oryza rufipogon.
